Epigenetic regulation by WDR5-containing histone modifying complexes

Organism: Gallus gallus
Source: Reactome R-GGA-9917777

Inferred computationally, by protein orthology, from the curated human pathway; names of forms and residue numbers follow that pathway's proteins.

Parent pathway: Epigenetic regulation of gene expression
Contains the pathways:
- Formation of WDR5-containing histone-modifying complexes
- Epigenetic regulation of gene expression by MLL3 and MLL4 complexes

References, PMID: 31128216, 24368734, 27257261, 29385767, 24081332, 19703992, 22158900, 18840606, 25998713, 19556245, 34440566, 23470558, 17500065, 23508102

Members (sub-pathways included) (59): A0A8V0YLZ9, ABL1, AKAP8L, ASH2L, CDK5, CDK8, CREBBP, EP300, GPS2, H2A-IX, H2AC32, H2AX, H2B-I, H2B-V, H2B-VII, H2B-VIII, H2BK1, H3-I, H3-IX, H4-I, HCFC2, HDAC3, HIST1H2B5L, KMT2A, KMT2C, KMT2D, LOC107050768, MED1, MED10, MED12, MED13, MED14, MED16, MED17, MED23, MED24, MED27, MED30, MED31, MED4, MED7, NCOA2, NCOA3, NCOR1, NCOR2, PPARG, PPARGC1A, PPARGC1B, RB1, RCJMB04_27h20, RCJMB04_4i19, RXRA, SETD1A, SIRT1, TASP1, TBL1XR1, TBLX1, WDR5B, WTIP